Organism: Prevotella nigrescens CC14M. Proteins placed by automatic annotation (unreviewed entries).

Sub-pathway: L-threonine from L-aspartate
Step 1 of 5: aspartate kinase (EC 2.7.2.4). Genes: HMPREF1173_00859 (V8CPZ0)
  L-aspartate + ATP = 4-phospho-L-aspartate + ADP [RHEA:23776]
Step 2 of 5: aspartate-semialdehyde dehydrogenase (EC 1.2.1.11). Genes: asd (HMPREF1173_02410, V8CDK3)
  L-aspartate 4-semialdehyde + phosphate + NADP(+) = 4-phospho-L-aspartate + NADPH + H(+) [RHEA:24284]

Pathway: L-threonine biosynthesis (amino-acid biosynthesis) in Prevotella nigrescens CC14M.
